MapMan bin: Carbohydrate metabolism > nucleotide sugar biosynthesis > UDP-D-glucuronic acid biosynthesis > myo-inositol oxidation pathway (MIOP) > myo-inositol oxygenase
Species: Physcomitrium patens
Database: MapMan bin assignment (MapMan store resource 542)
Identifier: 3.13.3.2.1
Parent bin: Carbohydrate metabolism > nucleotide sugar biosynthesis > UDP-D-glucuronic acid biosynthesis > myo-inositol oxidation pathway (MIOP)

Genes assigned to this bin (1):
- pp3c20_12850v3.1
